L-histidine biosynthesis in Pseudogulbenkiania subflava DSM 22618

Class: Amino-acid biosynthesis. Proteins placed by automatic annotation (unreviewed entries).

Sub-pathway: L-histidine from 5-phospho-alpha-D-ribose 1-diphosphate
Step 1 of 9: ATP phosphoribosyltransferase (EC 2.4.2.17). Genes: hisG (SAMN02745746_02679, A0A1Y6C3S5)
  1-(5-phospho-beta-D-ribosyl)-ATP + diphosphate = 5-phospho-alpha-D-ribose 1-diphosphate + ATP [RHEA:18473]
Step 2 of 9: phosphoribosyl-ATP diphosphatase (EC 3.6.1.31). Genes: hisE (SAMN02745746_02671, A0A1Y6BXR8)
  1-(5-phospho-beta-D-ribosyl)-ATP + H2O = 1-(5-phospho-beta-D-ribosyl)-5'-AMP + diphosphate + H(+) [RHEA:22828]
Step 3 of 9: phosphoribosyl-AMP cyclohydrolase (EC 3.5.4.19); phosphoribosyl-ATP diphosphatase (EC 3.6.1.31). Genes: hisI (SAMN02745746_02672, A0A1Y6C042)
  1-(5-phospho-beta-D-ribosyl)-5'-AMP + H2O = 1-(5-phospho-beta-D-ribosyl)-5-[(5-phospho-beta-D-ribosylamino)methylideneamino]imidazole-4-carboxamide [RHEA:20049]
  1-(5-phospho-beta-D-ribosyl)-ATP + H2O = 1-(5-phospho-beta-D-ribosyl)-5'-AMP + diphosphate + H(+) [RHEA:22828]
Step 4 of 9: 1-(5-phosphoribosyl)-5-[(5-phosphoribosylamino)methylideneamino]imidazole-4-carboxamide isomerase (EC 5.3.1.16). Genes: hisA (SAMN02745746_02674, A0A1Y6C3R6)
  1-(5-phospho-beta-D-ribosyl)-5-[(5-phospho-beta-D-ribosylamino)methylideneamino]imidazole-4-carboxamide = 5-[(5-phospho-1-deoxy-D-ribulos-1-ylimino)methylamino]-1-(5-phospho-beta-D-ribosyl)imidazole-4-carboxamide [RHEA:15469]
Step 5 of 9: imidazole glycerol-phosphate synthase (EC 4.3.2.10). Genes: hisF (SAMN02745746_02673, A0A1Y6C394)
  5-[(5-phospho-1-deoxy-D-ribulos-1-ylimino)methylamino]-1-(5-phospho-beta-D-ribosyl)imidazole-4-carboxamide + L-glutamine = D-erythro-1-(imidazol-4-yl)glycerol 3-phosphate + 5-amino-1-(5-phospho-beta-D-ribosyl)imidazole-4-carboxamide + L-glutamate + H(+) [RHEA:24793]
Step 5 of 9: imidazole glycerol-phosphate synthase (EC 4.3.2.10); glutaminase (EC 3.5.1.2). Genes: hisH (SAMN02745746_02675, A0A1Y6BXR5)
  5-[(5-phospho-1-deoxy-D-ribulos-1-ylimino)methylamino]-1-(5-phospho-beta-D-ribosyl)imidazole-4-carboxamide + L-glutamine = D-erythro-1-(imidazol-4-yl)glycerol 3-phosphate + 5-amino-1-(5-phospho-beta-D-ribosyl)imidazole-4-carboxamide + L-glutamate + H(+) [RHEA:24793]
  L-glutamine + H2O = L-glutamate + NH4(+) [RHEA:15889]
Step 6 of 9: imidazoleglycerol-phosphate dehydratase (EC 4.2.1.19). Genes: hisB (SAMN02745746_02676, A0A1Y6BXS6)
  D-erythro-1-(imidazol-4-yl)glycerol 3-phosphate = 3-(imidazol-4-yl)-2-oxopropyl phosphate + H2O [RHEA:11040]
Step 7 of 9: histidinol-phosphate transaminase (EC 2.6.1.9). Genes: hisC (SAMN02745746_00851, A0A1Y6BGX5), hisC (SAMN02745746_02677, A0A1Y6C054)
  L-histidinol phosphate + 2-oxoglutarate = 3-(imidazol-4-yl)-2-oxopropyl phosphate + L-glutamate [RHEA:23744]
Step 9 of 9: histidinol dehydrogenase (EC 1.1.1.23). Genes: hisD (SAMN02745746_02678, A0A1Y6C3A3)
  L-histidinol + 2 NAD(+) + H2O = L-histidine + 2 NADH + 3 H(+) [RHEA:20641]

Not placed at a step:
Other members. Genes: hisZ (SAMN02745746_02470, A0A1Y6BXW9)
